Pathway: Fatty acid degradation - Ancylobacter pratisalsi
KEGG pathway apra00071
Organism: Ancylobacter pratisalsi (Prokaryotes > Bacteria > Alphaproteobacteria > Ancylobacter)
Genes are placed on KEGG's reference pathway by orthology. The organism may not use every step.
Class: Metabolism > Lipid metabolism

## Reactions
  trans-Hexadec-2-enoyl-CoA <=> (S)-3-Hydroxyhexadecanoyl-CoA. (S)-3-Hydroxyhexadecanoyl-CoA <=> trans-Hexadec-2-enoyl-CoA + H2O (R04738, EC 4.2.1.17). Catalysed by enoyl-CoA hydratase: G3A50_15810.
  trans-Tetradec-2-enoyl-CoA <=> (S)-3-Hydroxytetradecanoyl-CoA. (S)-3-Hydroxytetradecanoyl-CoA <=> trans-Tetradec-2-enoyl-CoA + H2O (R04740, EC 4.2.1.17). Catalysed by enoyl-CoA hydratase: G3A50_15810.
  2-trans-Dodecenoyl-CoA <=> (S)-3-Hydroxydodecanoyl-CoA. (S)-3-Hydroxydodecanoyl-CoA <=> 2-trans-Dodecenoyl-CoA + H2O (R04170, EC 4.2.1.17). Catalysed by enoyl-CoA hydratase: G3A50_15810.
  trans-Dec-2-enoyl-CoA <=> (S)-Hydroxydecanoyl-CoA. (S)-Hydroxydecanoyl-CoA <=> trans-Dec-2-enoyl-CoA + H2O (R04744, EC 4.2.1.17). Catalysed by enoyl-CoA hydratase: G3A50_15810.
  trans-Oct-2-enoyl-CoA <=> (S)-3-Hydroxyoctanoyl-CoA. (S)-3-Hydroxyoctanoyl-CoA <=> trans-Oct-2-enoyl-CoA + H2O (R04746, EC 4.2.1.17). Catalysed by enoyl-CoA hydratase: G3A50_15810.
  trans-Hex-2-enoyl-CoA <=> (S)-Hydroxyhexanoyl-CoA. (S)-Hydroxyhexanoyl-CoA <=> trans-Hex-2-enoyl-CoA + H2O (R04749, EC 4.2.1.17). Catalysed by enoyl-CoA hydratase: G3A50_15810.
  3-Oxohexanoyl-CoA <=> Butanoyl-CoA + Acetyl-CoA. Acetyl-CoA + Butanoyl-CoA <=> CoA + 3-Oxohexanoyl-CoA (R01177, EC 2.3.1.9). Catalysed by acetyl-CoA C-acetyltransferase: G3A50_05460.
  Crotonoyl-CoA <=> (S)-3-Hydroxybutanoyl-CoA. (S)-3-Hydroxybutanoyl-CoA <=> Crotonoyl-CoA + H2O (R03026, EC 4.2.1.17). Catalysed by enoyl-CoA hydratase: G3A50_15810.
  Acetoacetyl-CoA <=> Acetyl-CoA. 2 Acetyl-CoA <=> CoA + Acetoacetyl-CoA (R00238, EC 2.3.1.9). Catalysed by acetyl-CoA C-acetyltransferase: G3A50_05460.
  Acyl-carrier protein + Long-chain fatty acid <=> Long-chain acyl-[acyl-carrier protein]. ATP + Long-chain fatty acid + Acyl-carrier protein <=> AMP + Diphosphate + Long-chain acyl-[acyl-carrier protein] (R01406, EC 6.2.1.20). Catalysed by acyl-[acyl-carrier-protein]-phospholipid O-acyltransferase / long-chain-fatty-acid--[acyl-carrier-protein] ligase: G3A50_12410.
  Glutaryl-CoA => Crotonoyl-CoA. Glutaryl-CoA + FAD <=> FADH2 + Crotonoyl-CoA + CO2 (R02487, EC 1.3.8.6). Catalysed by glutaryl-CoA dehydrogenase: G3A50_16625.
  Primary alcohol <=> Aldehyde. Primary alcohol + NAD+ <=> Aldehyde + NADH + H+ (R00623, EC 1.1.1.1). Catalysed by S-(hydroxymethyl)glutathione dehydrogenase / alcohol dehydrogenase: G3A50_03980, G3A50_08350; alcohol dehydrogenase, propanol-preferring: adhP (G3A50_07080), G3A50_07085.
  Aldehyde <=> Fatty acid. Aldehyde + NAD+ + H2O <=> Fatty acid + NADH + H+ (R00631, EC 1.2.1.3). Catalysed by aldehyde dehydrogenase (NAD+): G3A50_13020, G3A50_21190.
  Oxidized rubredoxin => Reduced rubredoxin. 2 Reduced rubredoxin + NAD+ + H+ <=> 2 Oxidized rubredoxin + NADH (R02000, EC 1.18.1.3). Catalysed by 3-phenylpropionate/trans-cinnamate dioxygenase ferredoxin reductase component: G3A50_15465.
